Mycobacterium intracellulare S1-32
==================================

Carbohydrate-active enzymes of this genome, by CAZy family (locus or protein name [GenBank protein]).
Taxonomy ID: 1767
Lineage: cellular organisms; Bacteria; Bacillati; Actinomycetota; Actinomycetes; Mycobacteriales; Mycobacteriaceae; Mycobacterium; Mycobacterium avium complex (MAC)
Glycoside Hydrolases (GH) in 40 proteins; GlycosylTransferases (GT) in 54 proteins; Carbohydrate Esterases (CE) in 18 proteins; Carbohydrate-Binding Modules (CBM) in 5 proteins

GH3 (2): KN246_24170 [UQB97226.1]; KN246_23780 [UQB97155.1]
GH5 (2): KN246_11045 [UQB99865.1]; KN246_01475 [UQB97708.1]
GH6 (1): KN246_01455 [UQB97706.1]
GH13 (4): KN246_08840 [UQB98997.1]; KN246_15140 (TreY) [UQB95612.1]; KN246_13205 [UQB95263.1]; KN246_24685 (TreS) [UQB97320.1]
GH15 (2): KN246_09220 [UQB99062.1]; KN246_14480 [UQB95498.1]
GH16 (2): KN246_12825 [UQB95194.1]; KN246_23400 [UQB97084.1]
GH38 (1): KN246_21725 [UQB96783.1]
GH57 (1): KN246_18345 [UQB96187.1]
GH65 (1): KN246_20795 [UQB96616.1]
GH76 (1): KN246_23135 [UQB97038.1]
GH77 (1): KN246_13640 (MalQ) [UQB95346.1]
GH92 (1): KN246_21915 [UQB96816.1]
GH172 (1): KN246_01630 [UQB99679.1]
GH178 (1): KN246_12790 [UQB95189.1]
GH183 (3): KN246_04565 [UQB98256.1]; KN246_01775 [UQB97760.1]; KN246_01470 [UQB97707.1]
GHnc (12): KN246_12450 [UQB99622.1]; KN246_18030 [UQB99994.1]; KN246_08950 [UQB99012.1]; KN246_05155 [UQB98360.1]; KN246_12775 [UQB95186.1]; KN246_05245 [UQB99746.1]; KN246_04360 [UQB98218.1]; KN246_08600 [UQB98957.1]; KN246_13110 [UQB95246.1]; KN246_02960 [UQB99698.1]; KN246_06325 [UQB98570.1]; KN246_25245 [UQC00117.1]
GT1 (10): KN246_12740 [UQB95179.1]; KN246_05630 [UQB98441.1]; KN246_18450 [UQB96204.1]; KN246_05075 (fragment) [UQB98345.1]; KN246_15375 [UQB95655.1]; KN246_15395 [UQB95658.1]; KN246_15370 [UQB95654.1]; KN246_17160 [UQB95975.1]; KN246_05070 (fragment) [UQB98344.1]; KN246_15400 [UQB95659.1]
GT2 (10): KN246_12090 [UQB99558.1]; KN246_22900 [UQB96995.1]; KN246_15330 [UQB95647.1]; KN246_22175 [UQB96863.1]; KN246_02200 [UQB97833.1]; KN246_20150 [UQB96501.1]; KN246_15360 [UQB99949.1]; KN246_01090 [UQB97641.1]; KN246_21540 (MftF) [UQB96746.1]; KN246_01235 [UQB97667.1]
GT4 (12): KN246_11275 (PimB) [UQB99421.1]; KN246_18350 [UQC00001.1]; KN246_12780 [UQB95187.1]; KN246_16480 [UQB95854.1]; KN246_19365 [UQB96358.1]; KN246_10605 [UQB99305.1]; KN246_22465 (MshA) [UQB96917.1]; KN246_23930 [UQB97181.1]; KN246_05045 [UQB98339.1]; KN246_22060 [UQB96844.1]; KN246_03755 [UQB98109.1]; KN246_06260 (GlgA) [UQB98558.1]
GT20 (1): KN246_02890 [UQB97965.1]
GT28 (1): KN246_11425 (MurG) [UQB99447.1]
GT39 (1): KN246_04990 [UQB99741.1]
GT51 (2): KN246_01985 (Pona2) [UQB97798.1]; KN246_00355 [UQB97505.1]
GT53 (3): KN246_01195 [UQB97659.1]; KN246_01170 (EmbB) [UQB99673.1]; KN246_01175 [UQB97655.1]
GT81 (1): KN246_06240 [UQB98554.1]
GT83 (2): KN246_14775 [UQB95547.1]; KN246_23395 [UQB97083.1]
GT85 (1): KN246_01200 [UQB97660.1]
GT87 (2): KN246_05995 [UQB98510.1]; KN246_11310 [UQB99427.1]
GT89 (1): KN246_01105 [UQB97644.1]
GT119 (2): KN246_11420 (FtsW) [UQB99446.1]; KN246_00105 [UQB97460.1]
GTnc (3): KN246_05080 [UQB99744.1]; KN246_16855 (AftC) [UQB95917.1]; KN246_03745 (fragment) [UQB98107.1]
GTnc+GT4 (1): KN246_05085 [UQB98346.1]
CE1 (4): KN246_24670 [UQB97317.1]; KN246_01115 [UQB99671.1]; KN246_13100 [UQB95245.1]; KN246_01110 [UQB97645.1]
CE4 (1): KN246_05595 [UQB98434.1]
CE5 (10): KN246_12525 [UQB99635.1]; KN246_10770 [UQB99334.1]; KN246_12800 [UQB95191.1]; KN246_20460 [UQC00044.1]; KN246_21130 [UQC00056.1]; KN246_21125 [UQB96669.1]; KN246_12550 [UQB99904.1]; KN246_01660 [UQB97742.1]; KN246_24870 [UQB97352.1]; KN246_12685 [UQB95168.1]
CE9 (1): KN246_20585 (NagA) [UQB96576.1]
CE14 (2): KN246_06050 (MshB) [UQB98520.1]; KN246_05540 (McA) [UQB98424.1]
CBM2 (1): KN246_12480 [UQB99628.1]
CBM48+GH13 (4): KN246_19500 (GlgX) [UQB96381.1]; KN246_15135 (GlgX) [UQB95611.1]; KN246_08075 (GlgB) [UQB98867.1]; KN246_15145 (TreZ) [UQB95613.1]